AGORA2 Prevotella oulorum ATCC 43324: genome-scale metabolic model of Prevotella oulorum ATCC 43324 (version 2.01)
AGORA2 reconstructs the metabolism of human-associated microbes: drafts from KBase/ModelSEED refined with the DEMETER pipeline (Heinken et al. 2023, PMID 36658342).

The model has 871 reactions, 861 metabolites and 412 genes. Metabolites by compartment: cytoplasm 709, extracellular 76, periplasm 76.
Reactions are grouped by the subsystem they have in other AGORA2 strains.

Subsystems (reactions, genes):
- Transport, periplasmatic: 153, 0
- Glycerophospholipid metabolism: 95, 14
- Fatty acid synthesis: 93, 11
- Exchange/demand reaction: 83, 104
- Nucleotide interconversion: 48, 24
- Lipopolysaccharide biosynthesis: 30, 11
- Folate metabolism: 19, 12
- Ubiquinone and other terpenoid-quinone biosynthesis: 19, 5
- Glycolysis/gluconeogenesis: 19, 18
- Peptide metabolism: 18, 4
- Methionine and cysteine metabolism: 15, 15
- Cell wall biosynthesis: 15, 12
- Aminosugar metabolism: 13, 15
- Pyrimidine synthesis: 12, 16
- Terpenoid backbone biosynthesis: 12, 8
- Pentose phosphate pathway: 12, 8
- Purine synthesis: 11, 10
- Starch and sucrose metabolism: 11, 11
- Vitamin B2 metabolism: 11, 12
- Citric acid cycle: 10, 11
- NAD metabolism: 10, 11
- CoA synthesis: 9, 6
- Glycine, serine, alanine, and threonine metabolism: 9, 8
- Respiration: 9, 2
- Pyrimidine catabolism: 9, 8
- Vitamin B6 metabolism: 9, 6
- Purine catabolism: 8, 8
- Pyruvate metabolism: 8, 6
- Fructose and mannose metabolism: 8, 11
- Vitamin B12 metabolism: 7, 4
- Phenylalanine metabolism: 7, 7
- Alanine and aspartate metabolism: 6, 6
- Valine, leucine, and isoleucine metabolism: 6, 2
- Arginine and proline metabolism: 5, 5
- Galactose metabolism: 5, 6
- Glutamate metabolism: 5, 6
- Lysine metabolism: 4, 3
- Fatty acid oxidation: 4, 5
- Nucleotide salvage pathway: 4, 3
- Cholesterol metabolism: 4, 3
- Propanoate metabolism: 3, 4
- Glutathione metabolism: 3, 5
- Plant polysaccharide degradation: 3, 1
- Nucleotide sugar metabolism: 2, 3
- Oxidative phosphorylation: 2, 0
- Others: 2, 2
- ROS detoxification: 2, 3
- Thiamine metabolism: 2, 2
- Aminobenzoate degradation: 1, 2
- Pentose and glucuronate interconversions: 1, 1
- Biotin metabolism: 1, 1
- Beta-alanine metabolism: 1, 1
- Benzoate degradation: 1, 1
- Urea cycle: 1, 0
- tRNA Charging: 1, 1
- Tetrahydrobiopterin metabolism: 1, 1
- Miscellaneous: 1, 1
- Nitrogen metabolism: 1, 1
- Unassigned: 1, 1
- Glyoxylate and dicarboxylate metabolism: 1, 1
- Heme synthesis: 1, 1
- Tryptophan metabolism: 1, 1
- Sulfur metabolism: 1, 1
- Tyrosine metabolism: 1, 2
- Reactions with no subsystem: 1, 0